MapMan bin: RNA processing > RNA modification > rRNA/tRNA methylation > TRM5 tRNA guanosine-methyltransferase
Species: Cyanidioschyzon merolae
Database: MapMan bin assignment (Mercator4 X4, Ensembl Plants 39)
Identifier: 16.7.7.12
Parent bin: RNA processing > RNA modification > rRNA/tRNA methylation

Genes assigned to this bin (1):
- CYME_CMJ080C (similar to tRNA modification enzyme Trm5)
